Organism: Gossypium schwendimanii. Proteins placed by automatic annotation (unreviewed entries).

Member: UDP-glucose 4-epimerase (EC 5.1.3.2). Genes: Goshw_010747 (A0A7J9L2G3), Goshw_018524 (A0A7J9L3Y9), Goshw_002286 (A0A7J9LEA4), Goshw_027416 (A0A7J9M0G6), Goshw_011810 (A0A7J9N0A8)
  UDP-alpha-D-glucose = UDP-alpha-D-galactose [RHEA:22168]

Pathway: galactose metabolism (carbohydrate metabolism) in Gossypium schwendimanii.
